Organism: Homo sapiens
Evidence: text mining, prediction, high-throughput screens or automatic expansion of pathway diagrams; not curated as such by hand

Text-mined or predicted regulation:
Transcription factors without a cited paper, each regulates transcription of [this gene product]: ARID3A, BACH1, CEBPB, CEBPD, CEBPG, FOXA2, GATA1, GATA2, HES1, HMBOX1, HOXB13, IRF1, IRF4, JUND, LEF1, MAFF, MAFG, MAFK, MEIS2, NFE2L1, NFE2L2, ONECUT1, PRDM1, SOX6, TERF1, TERF2, ZNF318, ZNF384 [ReMap, DoRothEA confidence D]; CEBPA, E2F1, E2F4, EGR1, ETS1, FOS, HNF4A, MITF, PRDM14, RUNX1, SPI1, STAT1, TAL1, TFAP2C, ZNF263 [PAZAR, DoRothEA confidence D]; CTCF [ARACNe-GTEx, PAZAR, DoRothEA confidence D]; FOXA1 [PAZAR, ReMap, DoRothEA confidence B]; GABPA [ENCODE-proximal]; NR2C2, POU2F1 [HOCOMOCO, ReMap, DoRothEA confidence C]; PKNOX1 [ARACNe-GTEx, ReMap, DoRothEA confidence C]; SOX2 [HOCOMOCO, PAZAR, ReMap, DoRothEA confidence B]

Target: RPS6KC1
Identifier: Q96S38
Protein name: Inactive ribosomal protein S6 kinase delta-1